Amino sugar and nucleotide sugar metabolism in Corynebacterium afermentans subsp. lipophilum
Subsystem of 144184.3 (emmamglass/ProbioticsAndWomensHealth), a genome-scale metabolic model of Corynebacterium afermentans subsp. lipophilum. It holds 12 reactions and 10 genes.
The model file names no subsystems; reactions are grouped by the subsystem or pathway that their identifiers have in BiGG, VMH, KEGG or MetaCyc, so a group may be only a fragment of its pathway.
Gene identifiers with a prefix, such as cuv:CUREI_01835, appear to be sequence matches in KEGG and can belong to other species.

1. Phosphoglucosamine Mutase, EC 5.4.2.10
   D-Glucosamine phosphate <=> D-Glucosamine1-phosphate  (cytosol)
   Genes: cuv:CUREI_01835

2. Glucosamine-1-Phosphate N-Acetyltransferase, EC 2.3.1.157
   Acetyl-CoA + D-Glucosamine1-phosphate => CoA + H+ + N-Acetyl-D-glucosamine1-phosphate  (cytosol)
   Genes: cuv:CUREI_04075

3. Udp-N-Acetylglucosamine Diphosphorylase, EC 2.7.7.23
   N-Acetyl-D-glucosamine1-phosphate + UTP <=> PPi + UDP-N-acetylglucosamine  (cytosol)
   Genes: cuv:CUREI_04075

4. UDP-N-acetyl-D-glucosamine 2-epimerase, EC 5.1.3.14
   UDP-N-acetylglucosamine <=> UDP-N-acetyl-D-mannosamine  (cytosol)
   Genes: cpho:CPHO_03595

5. UDP-N-acetyl-D-mannosamine:NAD+ 1-oxidoreductase, EC 1.1.1.-, 1.1.1.336
   H2O + 2 NAD + UDP-N-acetyl-D-mannosamine <=> UDP-N-acetyl-D-mannosaminouronate + 2 NADH + 3 H+  (cytosol)
   Genes: oek:FFI11_000010

6. UDP-N-acetyl-D-glucosamine:NAD+ 6-oxidoreductase, EC 1.1.1.136
   H2O + 2 NAD + UDP-N-acetylglucosamine <=> UDP-N-acetyl-D-glucosaminouronate + 2 NADH + 3 H+  (cytosol)
   Genes: kse:Ksed_26760

7. Phosphoenolpyruvate:Udp-N-Acetyl-D-Glucosamine 1-Carboxyvinyl-Transferase, EC 2.5.1.7
   UDP-N-acetylglucosamine + Phosphoenolpyruvate => UDP-N-acetylglucosamine enolpyruvate + Phosphate  (cytosol)
   Genes: cuv:CUREI_09330

8. UDP-N-acetylmuramate:NADP+ oxidoreductase, EC 1.1.1.158, 1.3.1.98
   UDP-MurNAc + NADP <=> UDP-N-acetylglucosamine enolpyruvate + NADPH + H+  (cytosol)
   Genes: cuv:CUREI_00985

9. UDP-N-acetylmuramate:NADP+ oxidoreductase, EC 1.1.1.158, 1.3.1.98
   UDP-MurNAc + NAD <=> NADH + H+ + UDP-N-acetylglucosamine enolpyruvate  (cytosol)
   Genes: cuv:CUREI_00985

10. chitobiose N-acetylglucosaminohydrolase, EC 3.2.1.52
   Chitobiose + H2O <=> 2 N-Acetyl-beta-D-glucosamine  (cytosol)
   Genes: cuv:CUREI_10310

11. RXN-1223, EC 3.13.1.1
   UDP-glucose + Sulfite <=> UDP-6-sulfoquinovose + H2O  (cytosol)
   Genes: cuv:CUREI_03945

12. D-Glucosamine-6-Phosphate Aminohydrolase (Ketol Isomerizing), EC 3.5.99.6
   H2O + D-Glucosamine phosphate <=> NH3 + 6-O-phosphonato-beta-D-fructofuranose  (cytosol)
   Genes: cgv:CGLAU_07355